A KEGG organism pathway
Organism: Streptococcus australis (Prokaryotes > Bacteria > Bacilli > Streptococcus)
Projected from a reference pathway through KEGG orthologs, so not all of it need apply to this organism.

## Reaction sequence 1
1. L-Glutamate => L-Glutamyl 5-phosphate. ATP + L-Glutamate <=> ADP + L-Glutamyl 5-phosphate (R00239, EC 2.7.2.11). Catalysed by glutamate 5-kinase: proB (NCTC3168_01845).
2. L-Glutamyl 5-phosphate => L-Glutamate 5-semialdehyde. L-Glutamate 5-semialdehyde + Orthophosphate + NADP+ <=> L-Glutamyl 5-phosphate + NADPH + H+ (R03313, EC 1.2.1.41). Catalysed by glutamate-5-semialdehyde dehydrogenase: proA (NCTC3168_01844).
3. L-Glutamate 5-semialdehyde <=> (S)-1-Pyrroline-5-carboxylate. L-Glutamate 5-semialdehyde <=> (S)-1-Pyrroline-5-carboxylate + H2O (R03314). Non-enzymatic.
4. (S)-1-Pyrroline-5-carboxylate <=> L-Proline. L-Proline + NADP+ <=> (S)-1-Pyrroline-5-carboxylate + NADPH + H+ (R01251, EC 1.5.1.2). Catalysed by pyrroline-5-carboxylate reductase: proC (NCTC3168_01843).

## Further reactions
(S)-1-Pyrroline-5-carboxylate <=> L-Proline. L-Proline + NAD+ <=> (S)-1-Pyrroline-5-carboxylate + NADH + H+ (R01248, EC 1.5.1.2). Catalysed by pyrroline-5-carboxylate reductase: proC.
Putrescine => N-Acetylputrescine. Acetyl-CoA + Putrescine <=> CoA + N-Acetylputrescine (R01154, EC 2.3.1.57). Catalysed by diamine N-acetyltransferase: bltD (NCTC3168_00721).
L-1-Pyrroline-3-hydroxy-5-carboxylate => Hydroxyproline. Hydroxyproline + NAD+ <=> L-1-Pyrroline-3-hydroxy-5-carboxylate + NADH + H+ (R03291, EC 1.5.1.2). Catalysed by pyrroline-5-carboxylate reductase: proC.
L-1-Pyrroline-3-hydroxy-5-carboxylate => Hydroxyproline. Hydroxyproline + NADP+ <=> L-1-Pyrroline-3-hydroxy-5-carboxylate + NADPH + H+ (R03293, EC 1.5.1.2). Catalysed by pyrroline-5-carboxylate reductase: proC.

The pathway described above: Arginine and proline metabolism - Streptococcus australis
KEGG pathway saup00330
Class: Metabolism > Amino acid metabolism

## Modules complete in this genome
Proline biosynthesis, glutamate => proline (M00015)
